One subsystem of AGORA2 Pseudomonas fluorescens UK4, a genome-scale metabolic model of Pseudomonas fluorescens UK4, version 2.01: 30 reactions and 18 genes.
Reactions are grouped by the subsystem they have in other AGORA2 strains.

reaction | equation | compartment | EC | gene rule | PMID
3-deoxy-D-manno-octulosonic-acid 8-phosphate synthease, reversible | D-Arabinose 5-phosphate + H2O + Phosphoenolpyruvate <-> 3-Deoxy-D-manno-octulosonate 8-phosphate + phosphate | cytoplasm | 2.5.1.55 | Pseudomonas_fluorescens_UK4__.RAST.CDS.4833 | -
3-deoxy-manno-octulosonate-8-phosphatase | H2O + 3-Deoxy-D-manno-octulosonate 8-phosphate -> 3-Deoxy-D-manno-2-octulosonate + phosphate | cytoplasm | 3.1.3.45 | Pseudomonas_fluorescens_UK4__.RAST.CDS.2480 | -
3-deoxy-manno-octulosonate cytidylyltransferase | CTP + 3-Deoxy-D-manno-2-octulosonate -> CMP-3-deoxy-D-manno-octulosonate + Diphosphate | cytoplasm | 2.7.7.38 | Pseudomonas_fluorescens_UK4__.RAST.CDS.1842 | -
3-deoxy-D-manno-octulosonic acid transferase | CMP-3-deoxy-D-manno-octulosonate + KDO-lipid IV(A) <-> CMP + H+ + KDO(2)-lipid IV(A) | cytoplasm | 2.4.99.13 | - | -
Endotoxin Synthesis (lauroyl transferase) | Dodecanoyl-ACP (n-C12:0ACP) + KDO(2)-lipid IV(A) -> acyl carrier protein + KDO(2)-lipid IV(A) with laurate | cytoplasm | 2.3.1.- | Pseudomonas_fluorescens_UK4__.RAST.CDS.3581 or Pseudomonas_fluorescens_UK4__.RAST.CDS.5339 | -
Endotoxin Synthesis (myristoyl transferase) | KDO(2)-lipid IV(A) with laurate + Myristoyl-ACP (n-C14:0ACP) -> acyl carrier protein + KDO(2)-lipid (A) | cytoplasm | 2.3.1.- | - | -
heptosyltransferase I (LPS core synthesis) | ADP-L-glycero-D-manno-heptose + KDO(2)-lipid (A) -> ADP + H+ + heptosyl-kdo2-lipidA | cytoplasm | 2.4.1.- | Pseudomonas_fluorescens_UK4__.RAST.CDS.4083 | -
heptosyltransferase II (LPS core synthesis) | ADP-L-glycero-D-manno-heptose + heptosyl-kdo2-lipidA -> ADP + H+ + heptosyl-heptosyl-kdo2-lipidA | cytoplasm | 2.4.1.- | Pseudomonas_fluorescens_UK4__.RAST.CDS.4082 | -
LPS heptose kinase I (LPS core synthesis) | ATP + heptosyl-heptosyl-kdo2-lipidA -> ADP + H+ + phospho-heptosyl-heptosyl-kdo2-lipidA | cytoplasm | 2.7.1.166 | Pseudomonas_fluorescens_UK4__.RAST.CDS.4085 | -
heptosyltransferase III (LPS core synthesis) | ADP-L-glycero-D-manno-heptose + phospho-heptosyl-heptosyl-kdo2-lipidA -> ADP + H+ + heptosyl-phospho-heptosyl-heptosyl-kdo2-lipidA | cytoplasm | 2.4.1.- | - | -
LPS heptose kinase II (LPS core synthesis) | ATP + heptosyl-phospho-heptosyl-heptosyl-kdo2-lipidA -> ADP + H+ + phospho-heptosyl-phospho-heptosyl-heptosyl-kdo2-lipidA | cytoplasm | 2.7.1.167 | - | -
3-deoxy-D-manno-octulosonic acid transferase III (LPS core biosynthesis) | CMP-3-deoxy-D-manno-octulosonate + phospho-heptosyl-phospho-heptosyl-heptosyl-kdo2-lipidA -> CMP + H+ + kdo-phospho-heptosyl-phospho-heptosyl-heptosyl-kdo2-lipidA | cytoplasm | 2.4.99.12 | - | -
rhamnosyltransferase I (LPS core biosynthesis) | dTDP-L-rhamnose + kdo-phospho-heptosyl-phospho-heptosyl-heptosyl-kdo2-lipidA -> dTDP + H+ + inner core oligosaccharide lipid A (E coli) | cytoplasm | 2.4.1.- | - | -
glucosyltransferase I (LPS core synthesis) | inner core oligosaccharide lipid A (E coli) + UDPglucose -> glucosyl-inner core oligosaccharide lipid A + H+ + UDP | cytoplasm | 2.4.1.- | Pseudomonas_fluorescens_UK4__.RAST.CDS.4084 | -
galactosyltransferase I (LPS core synthesis) | glucosyl-inner core oligosaccharide lipid A + UDPglucose -> galactosyl-glucosyl-inner core oligosaccharide lipid A + H+ + UDP | cytoplasm | 2.4.1.- | - | -
glucosyltransferase II (LPS core synthesis) | galactosyl-glucosyl-inner core oligosaccharide lipid A + UDPglucose -> glucosyl-galactosyl-glucosyl-inner core oligosaccharide lipid A + H+ + UDP | cytoplasm | 2.4.1.- | - | -
glucosyltransferase III (LPS core synthesis) | glucosyl-galactosyl-glucosyl-inner core oligosaccharide lipid A + UDPglucose -> glucosyl-glucosyl-galactosyl-glucosyl-inner core oligosaccharide lipid A + H+ + UDP | cytoplasm | 2.4.1.- | - | -
heptosyltransferase IV (LPS core synthesis) | ADP-L-glycero-D-manno-heptose + glucosyl-glucosyl-galactosyl-glucosyl-inner core oligosaccharide lipid A -> ADP + core oligosaccharide lipid A + H+ | cytoplasm | 2.4.1.56 | - | -
3-deoxy-D-manno-octulosonic acid transferase | CMP-3-deoxy-D-manno-octulosonate + 2,3,23-Tetrakis(beta-hydroxymyristoyl)-D-glucosaminyl-1,6-beta-D-glucosamine 1,4-bisphosphate -> CMP + H+ + KDO-lipid IV(A) | cytoplasm | 2.4.99.12 | - | -
sedoheptulose 7-phosphate isomerase (reversible) | Sedoheptulose 7-phosphate <-> D-Glycero-D-manno-heptose 7-phosphate | cytoplasm | 5.3.1.- | - | -
D-glycero-D-manno-heptose 7-phosphate kinase | ATP + D-Glycero-D-manno-heptose 7-phosphate -> ADP + D-Glycero-D-manno-heptose 1,7-bisphosphate + H+ | cytoplasm | 2.7.1.167, 2.7.7.70 | - | -
D-glycero-D-manno-heptose 1,7-bisphosphate phosphatase | D-Glycero-D-manno-heptose 1,7-bisphosphate + H2O -> D-Glycero-D-manno-heptose 1-phosphate + phosphate | cytoplasm | 3.1.3.82, 3.1.3.83 | Pseudomonas_fluorescens_UK4__.RAST.CDS.3577 | -
D-glycero-D-manno-hepose 1-phosphate adenyltransferase | ATP + D-Glycero-D-manno-heptose 1-phosphate + H+ -> ADP-D-glycero-D-manno-heptose + Diphosphate | cytoplasm | 2.7.1.167, 2.7.7.70 | - | -
ADP-D-glycero-D-manno-heptose epimerase | ADP-D-glycero-D-manno-heptose -> ADP-L-glycero-D-manno-heptose | cytoplasm | 5.1.3.20 | - | -
dTDP-4-dehydrorhamnose reductase, reversible | dTDP-4-dehydro-6-deoxy-L-mannose(2-) + H+ + NADPH <-> dTDP-L-rhamnose + NADP+ | cytoplasm | 1.1.1.133 | Pseudomonas_fluorescens_UK4__.RAST.CDS.2851 or Pseudomonas_fluorescens_UK4__.RAST.CDS.3899 | -
UDP-3-O-acetylglucosamine deacetylase | H2O + UDP-3-O-(3-hydroxytetradecanoyl)-N-acetylglucosamine -> Acetate + UDP-3-O-(3-hydroxytetradecanoyl)-D-glucosamine | cytoplasm | 3.5.1.108 | Pseudomonas_fluorescens_UK4__.RAST.CDS.2419 | -
UDP-3-O-(3-hydroxymyristoyl)glucosamine acyltransferase | (R)-3-Hydroxytetradecanoyl-[acyl-carrier protein] + UDP-3-O-(3-hydroxytetradecanoyl)-D-glucosamine -> acyl carrier protein + H+ + UDP-2,3-bis(3-hydroxytetradecanoyl)glucosamine | cytoplasm | 2.3.1.191 | Pseudomonas_fluorescens_UK4__.RAST.CDS.4824 | -
Lipid A disaccaride synthase | 2,3-Bis(3-hydroxytetradecanoyl)-beta-D-glucosaminyl 1-phosphate + UDP-2,3-bis(3-hydroxytetradecanoyl)glucosamine -> H+ + Lipid A Disaccharide + UDP | cytoplasm | 2.4.1.182 | Pseudomonas_fluorescens_UK4__.RAST.CDS.4827 or Pseudomonas_fluorescens_UK4__.RAST.CDS.1907 | -
Tetraacyldisaccharide 4kinase | ATP + Lipid A Disaccharide -> ADP + H+ + 2,3,23-Tetrakis(beta-hydroxymyristoyl)-D-glucosaminyl-1,6-beta-D-glucosamine 1,4-bisphosphate | cytoplasm | 2.7.1.130 | Pseudomonas_fluorescens_UK4__.RAST.CDS.1844 | -
UDP-sugar hydrolase | H2O + UDP-2,3-bis(3-hydroxytetradecanoyl)glucosamine -> 2 H+ + 2,3-Bis(3-hydroxytetradecanoyl)-beta-D-glucosaminyl 1-phosphate + UMP | cytoplasm | 3.6.1.45 | Pseudomonas_fluorescens_UK4__.RAST.CDS.1191 | -

Subsystem: Lipopolysaccharide biosynthesis